Lipid metabolism > fatty acid biosynthesis > plastidial fatty acid synthase (ptFAS) system > ketoacyl-ACP synthase (ptKAS) activities
Ananas comosus, MapMan bin assignment (PLAZA 5.0)

Identifier: 5.1.4.2
Parent bin: Lipid metabolism > fatty acid biosynthesis > plastidial fatty acid synthase (ptFAS) system
Child terms with annotated genes: Lipid metabolism > fatty acid biosynthesis > plastidial fatty acid synthase (ptFAS) system > ketoacyl-ACP synthase (ptKAS) activities > ketoacyl-ACP synthase I (1); Lipid metabolism > fatty acid biosynthesis > plastidial fatty acid synthase (ptFAS) system > ketoacyl-ACP synthase (ptKAS) activities > ketoacyl-ACP synthase II (1); Lipid metabolism > fatty acid biosynthesis > plastidial fatty acid synthase (ptFAS) system > ketoacyl-ACP synthase (ptKAS) activities > ketoacyl-ACP synthase III (2)

Lipid metabolism > fatty acid biosynthesis > plastidial fatty acid synthase (ptFAS) system > ketoacyl-ACP synthase (ptKAS) activities > ketoacyl-ACP synthase I (1):
LOC109711521

Lipid metabolism > fatty acid biosynthesis > plastidial fatty acid synthase (ptFAS) system > ketoacyl-ACP synthase (ptKAS) activities > ketoacyl-ACP synthase II (1):
Aco009505

Lipid metabolism > fatty acid biosynthesis > plastidial fatty acid synthase (ptFAS) system > ketoacyl-ACP synthase (ptKAS) activities > ketoacyl-ACP synthase III (2):
LOC109706734 LOC109712072
